MapMan bin: Protein homeostasis > protein quality control > ribosome-associated chaperone activities > NAC chaperone heterodimer > subunit beta
Species: Solanum tuberosum
Database: MapMan bin assignment (PLAZA 5.0)
Identifier: 19.1.2.1.2
Parent bin: Protein homeostasis > protein quality control > ribosome-associated chaperone activities > NAC chaperone heterodimer

Genes assigned to this bin (2):
- PGSC0003DMG400028726
- PGSC0003DMG400008855
